One subsystem of Path2Models BMID000000141232, a genome-scale metabolic model of Burkholderia vietnamiensis (strain G4 / LMG 22486): 3 reactions and 1 gene.
The model assigns no subsystems; reactions are grouped by the KEGG pathway of their KEGG reaction, so a group may be only a fragment of its pathway. Arrows are two-way because the pipeline did not curate directions.

reaction | equation | compartment | EC | gene rule | PMID
D-Arginine:2-oxoglutarate aminotransferase | D-argininium(1+) + a 2-oxocarboxylate <-> 5-guanidino-2-oxopentanoate + a D-amino acid | intracellular | 2.6.1.21 | Bcep1808_2988 | -
D-Ornithine:2-oxoglutarate aminotransferase | D-ornithinium(1+) + a 2-oxocarboxylate <-> 5-amino-2-oxopentanoic acid zwitterion + a D-amino acid | intracellular | 2.6.1.21 | Bcep1808_2988 | -
D-Ornithine:oxygen oxidoreductase (deaminating) | NH4(+) + 5-amino-2-oxopentanoic acid zwitterion + hydrogen peroxide <-> D-ornithinium(1+) + H2O + dioxygen | intracellular | 1.4.3.3 | Bcep1808_2988 | -

Subsystem: D-Arginine and D-ornithine metabolism